# Protein translocation > mitochondrion > outer mitochondrion membrane TOM translocation system > Tom7 component

Organism: Arabidopsis thaliana
Source: MapMan bin assignment (Mercator4 X4, Ensembl Plants 39)

Genes assigned to this bin (2):
- AT5G41685 (Mitochondrial outer membrane translocase complex, subunit Tom7)
- TOM7-2 (translocase of outer membrane 7 kDa subunit 2)

Identifier: 23.2.1.3
Parent bin: Protein translocation > mitochondrion > outer mitochondrion membrane TOM translocation system
